Organism: Arenibacter palladensis. Proteins placed by automatic annotation (unreviewed entries).

Sub-pathway: (S)-malate from fumarate
Step 1 of 1: fumarate hydratase (EC 4.2.1.2). Genes: fumC (SAMN03080594_102122, A0A1M4XLQ9)
  (S)-malate = fumarate + H2O [RHEA:12460]

Sub-pathway: isocitrate from oxaloacetate
Step 1 of 2: citrate synthase (unknown stereospecificity) (EC 2.3.3.16); citrate (Si)-synthase (EC 2.3.3.1). Genes: SAMN03080594_106284 (A0A1M5DXV1)
  oxaloacetate + acetyl-CoA + H2O = citrate + CoA + H(+) [RHEA:16845]
Step 2 of 2: aconitate hydratase (EC 4.2.1.3). Genes: SAMN03080594_11346 (A0A1M5H9C8)
  citrate = D-threo-isocitrate [RHEA:10336]

Sub-pathway: succinate from succinyl-CoA (ligase route)
Step 1 of 1: succinate--CoA ligase (ADP-forming) (EC 6.2.1.5); succinate--CoA ligase (GDP-forming) (EC 6.2.1.4). Genes: sucD (SAMN03080594_102530, A0A1M4YPW0), sucC (SAMN03080594_103404, A0A1M5AUW7)
  succinate + ATP + CoA = succinyl-CoA + ADP + phosphate [RHEA:17661]
  GTP + succinate + CoA = succinyl-CoA + GDP + phosphate [RHEA:22120]

Pathway: tricarboxylic acid cycle (carbohydrate metabolism) in Arenibacter palladensis.
